Organism: Streptococcus thermophilus JIM 8232, genome GCF_000253395.1 (Bacilli); 2 of 9 orthologous groups of one pathway present.

- AarF, Probable protein kinase of UbiI (COG0661): STH8232_RS05445 (WP_014621608.1, 525 aa)
- UbiG, 2-polyprenyl-6-hydroxyphenol methylase (COG2227; EC 2.1.1.222): STH8232_RS07650 (WP_002951563.1, 292 aa), STH8232_RS08030 (WP_022096462.1, 248 aa)
  a 3-(all-trans-polyprenyl)benzene-1,2-diol + S-adenosyl-L-methionine = a 2-methoxy-6-(all-trans-polyprenyl)phenol + S-adenosyl-L-homocysteine + H(+)
Not found in this genome: UbiC (COG3161), UbiA (COG0382), UbiD (COG0043), UbiX (COG0163), UbiH (COG0654), COQ7 (COG2941), COQ4 (COG5031)

Pathway or system: Ubiquinone biosynthesis.
